Organism: Aliivibrio salmonicida LFI1238. Proteins placed by automatic annotation (unreviewed entries).

Member: anhydro-N-acetylmuramic acid kinase (EC 2.7.1.170). Genes: anmK (VSAL_II0574, B6ERJ5)
  1,6-anhydro-N-acetyl-beta-muramate + ATP + H2O = N-acetyl-D-muramate 6-phosphate + ADP + H(+) [RHEA:24952]

Pathway: 1,6-anhydro-N-acetylmuramate degradation (amino-sugar metabolism) in Aliivibrio salmonicida LFI1238.
